# RNA processing > RNA surveillance > mRNA deadenylation-dependent decay > mRNA deadenylation > poly(A)-specific ribonuclease (PARN)

Organism: Durio zibethinus
Source: MapMan bin assignment (PLAZA 5.0)

Genes assigned to this bin (1):
- Duzib268G1171

Identifier: 16.4.2.1.1
Parent bin: RNA processing > RNA surveillance > mRNA deadenylation-dependent decay > mRNA deadenylation
